Clusters of the STRING functional association network
Organism: Klebsiella aerogenes

Mixed, incl. Pentose and glucuronate interconversions, and Inositol phosphate metabolism: AML33985.1, yfcJ, csbX_1, araB_1, rbtD, lsrR_2, mtlK_1, xylB_6, csbX_3, araB_2, araA, araD, AML37317.1, iolE, AML37319.1, iolG, iolD, iolC_2, ybbH_5, iolB, iolI, AML37668.1, rhaB_2, rhaA, rhaD, adhB, rhaM, AML37932.1, xylA_4, xylB_1, ydjH_1, AML38033.1, rbsR_1, yiaD_2, yhhX, AML38775.1, araE
Pentose and glucuronate interconversions, and Rhamnose metabolism: AML33985.1, csbX_1, araB_1, rbtD, lsrR_2, mtlK_1, xylB_6, csbX_3, araB_2, araA, araD, AML37668.1, rhaB_2, rhaA, rhaD, adhB, rhaM, AML37932.1, xylA_4, xylB_1, AML38775.1, araE
Pentose and glucuronate interconversions, and Sugar/inositol transporter: csbX_1, araB_1, rbtD, lsrR_2, mtlK_1, xylB_6, csbX_3, araB_2, araA, araD, AML37932.1, xylA_4, xylB_1, AML38775.1, araE
Arabinose catabolism, and Ribulokinase activity: csbX_1, araB_1, rbtD, araB_2, araA, araD
Xylose metabolism, and Mannitol dehydrogenase: mtlK_1, xylB_6, AML37932.1, xylA_4, xylB_1
Rhamnose catabolic process, and L-rhamnose mutarotase: rhaB_2, rhaA, rhaD, adhB, rhaM
Mixed, incl. Inositol phosphate metabolism, and Xylose isomerase-like superfamily: yfcJ, AML37317.1, iolE, AML37319.1, iolG, iolD, iolC_2, ybbH_5, iolB, iolI, ydjH_1, AML38033.1, rbsR_1, yiaD_2, yhhX
Inositol phosphate metabolism, and RpiR-like, SIS domain: yfcJ, AML37317.1, iolE, AML37319.1, iolG, iolD, iolC_2, ybbH_5, iolB, iolI
Inositol metabolic process: iolE, AML37319.1, iolG, iolD, iolB
Helix_turn _helix lactose operon repressor, and Domain of unknown function DUF202: arsC_2, arsB_2, arsR_2, AML34213.1, galS, rbtR, AML34966.1, AML35224.1, AML35360.1, lacI_2, degA, ydhP_1, AML35604.1, purR, fruR_1, ccpA_3, fruR_2, treR, cytR_2, yidP_1, AML37857.1, yidH, yidG, AML37862.1, AML37889.1, AML38072.1, gntR_1, AML38453.1, rbsR_2, cytR_1, ascG_1, AML38785.1, galR_1
Helix_turn _helix lactose operon repressor, and Response to arsenic-containing substance: arsC_2, arsB_2, arsR_2, AML34213.1, galS, rbtR, AML34966.1, AML35224.1, AML35360.1, lacI_2, degA, ydhP_1, AML35604.1, purR, fruR_1, ccpA_3, fruR_2, treR, cytR_2, AML37889.1, AML38072.1, gntR_1, AML38453.1, rbsR_2, cytR_1, ascG_1, AML38785.1, galR_1
Helix_turn _helix lactose operon repressor, and Uncharacterised MFS-type transporter YbfB: rbtR, AML34966.1, AML35224.1, AML35360.1, lacI_2, degA, ydhP_1, AML35604.1, purR, fruR_1, ccpA_3, fruR_2, treR, cytR_2, AML37889.1, AML38072.1, gntR_1, AML38453.1, rbsR_2, cytR_1, ascG_1, AML38785.1, galR_1
Helix_turn _helix lactose operon repressor: rbtR, AML34966.1, AML35224.1, AML35360.1, lacI_2, degA, fruR_1, ccpA_3, fruR_2, treR, cytR_2, AML37889.1, AML38072.1, gntR_1, AML38453.1, rbsR_2, cytR_1, galR_1
Helix_turn _helix lactose operon repressor: rbtR, AML34966.1, AML35360.1, lacI_2, fruR_1, ccpA_3, fruR_2, cytR_2, AML37889.1, gntR_1, AML38453.1, rbsR_2, cytR_1
Periplasmic binding protein-like domain: AML35360.1, fruR_1, ccpA_3, AML37889.1, gntR_1, rbsR_2, cytR_1
Response to arsenic-containing substance, and HTH ArsR-type DNA-binding domain: arsC_2, arsB_2, arsR_2, AML34213.1, galS
Domain of unknown function DUF202, and UbiC transcription regulator-associated: yidP_1, AML37857.1, yidH, yidG, AML37862.1
Mixed, incl. POT family, and Other glycan degradation: lacZ_2, dtpD, yjdL, adiC, cadC, yjeM, melA, dtpB_1, AML38447.1, AML38448.1, AML38449.1, AML38450.1, AML38451.1, AML38452.1, AML38454.1, dtpT
Mixed, incl. Trehalase, and Amino acid permease: AML38447.1, AML38448.1, AML38449.1, AML38450.1, AML38454.1
Mixed, incl. Chaperone, and Antioxidant activity: dnaK_2, katE, tpx, azoR_2, katG, AML35562.1, sodB, trxB, aat, clpA, clpS, grxA, ahpF, ahpC, AML36578.1, htpG, lon_3, clpX, clpP, tsaA, dnaJ, dnaK_3, groL, groS, fxsA, cbpA, cbpM, AML37475.1, parM_2, melB, hslV, hslU, sodA, trxA, AML37853.1, ibpB, hslO, hslR, igaA_2, AML38194.1, grpE, clpB_3, trxC
POT family, and Amino acid/polyamine transporter I: dtpD, yjdL, adiC, cadC, yjeM, dtpB_1, dtpT
Mixed, incl. Chaperone, and Protein catabolic process: dnaK_2, aat, clpA, clpS, AML36578.1, htpG, lon_3, clpX, clpP, dnaJ, dnaK_3, groL, groS, fxsA, cbpA, cbpM, AML37475.1, parM_2, melB, hslV, hslU, AML37853.1, ibpB, hslO, hslR, igaA_2, AML38194.1, grpE, clpB_3
Chaperone, and Protein catabolic process: dnaK_2, aat, clpA, clpS, AML36578.1, htpG, lon_3, clpX, clpP, dnaJ, dnaK_3, groL, groS, fxsA, cbpA, cbpM, hslV, hslU, AML37853.1, ibpB, grpE, clpB_3
Mixed, incl. Pentose and glucuronate interconversions, and Lactose permease-like: AML33928.1, AML33929.1, AML33930.1, por_1, uxuA_2, ftnA_1, AML34592.1, AML34593.1, AML34604.1, uidB_2, yesR, AML34897.1, xynB_2, uidB_3, AML35382.1, uxaB, AML35473.1, AML35474.1, AML35475.1, AML35476.1, uidB_1, AML35784.1, AML35785.1, exuT_4, AML36604.1, yicJ_4, AML36966.1, rhaT_2, yicJ_1, yicI_2, uxaC, garD_2, AML38554.1, AML38555.1, AML38556.1, AML38557.1, kduD_1, AML38840.1
Mixed, incl. Pentose and glucuronate interconversions, and Lactose permease-like: AML33928.1, AML33929.1, AML33930.1, por_1, uxuA_2, AML34604.1, uidB_2, yesR, AML34897.1, xynB_2, uidB_3, AML35382.1, uxaB, AML35473.1, AML35474.1, AML35475.1, AML35476.1, uidB_1, AML36604.1, yicJ_4, AML36966.1, yicJ_1, yicI_2, uxaC, garD_2, AML38554.1, AML38555.1, AML38556.1, AML38557.1, kduD_1, AML38840.1
Mixed, incl. Lactose permease-like, and Glycosyl Hydrolase Family 88: AML33928.1, AML33929.1, AML33930.1, AML34604.1, uidB_2, yesR, AML34897.1, xynB_2, uidB_3, uidB_1, yicJ_4, AML36966.1, yicJ_1, yicI_2, AML38554.1, AML38555.1, AML38556.1, AML38557.1
Lactose permease-like, and Glycosyl hydrolases family 43: AML33928.1, AML33929.1, AML33930.1, xynB_2, uidB_3, uidB_1, yicJ_4, AML36966.1, yicJ_1, yicI_2
Glycosyl hydrolases family 43, and Lactose permease-like: xynB_2, uidB_3, uidB_1, yicJ_4, AML36966.1
Stress response, and Proteasome complex: dnaK_2, htpG, lon_3, clpX, clpP, dnaJ, dnaK_3, groL, groS, fxsA, hslV, hslU, AML37853.1, ibpB, grpE, clpB_3
Uronic acid metabolic process, and Pentose and glucuronate interconversions: por_1, uxuA_2, AML35382.1, uxaB, AML35473.1, AML35474.1, AML35475.1, AML35476.1, AML36604.1, uxaC, garD_2, kduD_1, AML38840.1
Stress response, and Proteasome complex: dnaK_2, htpG, dnaJ, dnaK_3, groL, groS, hslV, hslU, grpE, clpB_3
Uronic acid metabolic process, and D-galactarate/Altronate dehydratase, C-terminal: uxuA_2, AML35382.1, uxaB, AML35473.1, AML35476.1, uxaC, garD_2
Mixed, incl. Pectin catabolic process, and Ribose/Galactose Isomerase: AML34593.1, AML35784.1, AML35785.1, exuT_4, rhaT_2
Mixed, incl. This entry represents the C-terminal ligand binding domain of many members of the GntR family. This domain probably binds to a range of effector molecules that regulate the transcription of genes through the action of the N-terminal DNA-binding ..., and Galactonate catabolic process: kdgR, ydfH, AML35744.1, csiR, pdhR_1, dgoA_2, AML37157.1, iclR, pdhR_2, hsrA_5, AML37843.1, lutR_1, AML37847.1, dgoA_1, dgoD, dgoT_2, AML37851.1, lldD_1, AML37996.1, lldP, AML38429.1, exuT_3, AML38564.1, AML39084.1
This entry represents the C-terminal ligand binding domain of many members of the GntR family. This domain probably binds to a range of effector molecules that regulate the transcription of genes through the action of the N-terminal DNA-binding ..., and Lactate metabolic process: ydfH, AML35744.1, csiR, pdhR_1, pdhR_2, hsrA_5, lldD_1, AML37996.1, lldP, AML38429.1, exuT_3, AML38564.1
GntR, C-terminal, and Lactate oxidation: AML35744.1, pdhR_1, lldD_1, AML37996.1, lldP
ATP-dependent protein folding chaperone, and Chaperone DnaJ, C-terminal: dnaJ, dnaK_3, groL, groS, grpE
Galactonate catabolic process: dgoA_2, AML37157.1, lutR_1, AML37847.1, dgoA_1, dgoD
Mixed, incl. Major Facilitator Superfamily, and Phenol-containing compound catabolic process: AML34489.1, AML34492.1, AML34493.1, ydjE, rhmT_2, nanT, yjjL_1, dgoT_3, AML36041.1, AML36042.1, AML36043.1, rcnB_2, citH, AML36787.1, AML36788.1, gudP_4, proP_4, ldh, AML37163.1, AML37164.1, AML37165.1, AML37166.1, AML37167.1, AML37168.1, AML37169.1, AML37170.1, uhpC_3, ttuB_1, yhgF, greB_1, AML38179.1, AML38180.1, AML38181.1, AML38182.1, AML38183.1, AML38184.1, AML38185.1, AML38186.1, AML38490.1, AML38605.1, glpT_3, kgtP
Mixed, incl. Phenol-containing compound catabolic process, and 4-hydroxyproline metabolic process: AML34489.1, AML34492.1, AML34493.1, AML36043.1, ldh, AML37163.1, AML37164.1, AML37165.1, AML37166.1, AML37167.1, AML37168.1, AML37169.1, AML37170.1, yhgF, greB_1, AML38179.1, AML38180.1, AML38181.1, AML38182.1, AML38183.1, AML38184.1, AML38185.1, AML38186.1
